Galactose metabolism in Holzapfeliella floricola DSM 23037 = JCM 16512

Class: Carbohydrate metabolism. Proteins placed by automatic annotation (unreviewed entries).

Member: UDP-glucose 4-epimerase (EC 5.1.3.2). Genes: FC86_GL000539 (A0A0R2DIZ2)
  UDP-alpha-D-glucose = UDP-alpha-D-galactose [RHEA:22168]
